Chorismate biosynthesis in Nitrosococcus watsonii C-113

Class: Metabolic intermediate biosynthesis. Proteins placed by automatic annotation (unreviewed entries).

Sub-pathway: chorismate from D-erythrose 4-phosphate and phosphoenolpyruvate
Step 1 of 7: 3-deoxy-7-phosphoheptulonate synthase (EC 2.5.1.54). Genes: Nwat_1622 (D8K6H9)
  D-erythrose 4-phosphate + phosphoenolpyruvate + H2O = 7-phospho-2-dehydro-3-deoxy-D-arabino-heptonate + phosphate [RHEA:14717]
Step 2 of 7: 3-dehydroquinate synthase (EC 4.2.3.4). Genes: aroB (Nwat_0351, D8K9N2)
  7-phospho-2-dehydro-3-deoxy-D-arabino-heptonate = 3-dehydroquinate + phosphate [RHEA:21968]
Step 3 of 7: 3-dehydroquinate dehydratase (EC 4.2.1.10). Genes: aroQ (Nwat_1978, D8K7D6)
  3-dehydroquinate = 3-dehydroshikimate + H2O [RHEA:21096]
Step 4 of 7: shikimate dehydrogenase (NADP(+)) (EC 1.1.1.25). Genes: aroE (Nwat_0544, D8KAX3)
  shikimate + NADP(+) = 3-dehydroshikimate + NADPH + H(+) [RHEA:17737]
Step 5 of 7: shikimate kinase (EC 2.7.1.71). Genes: aroK (Nwat_0350, D8K9N1)
  shikimate + ATP = 3-phosphoshikimate + ADP + H(+) [RHEA:13121]
Step 6 of 7: 3-phosphoshikimate 1-carboxyvinyltransferase (EC 2.5.1.19). Genes: aroA (Nwat_0177, D8K8U0)
  3-phosphoshikimate + phosphoenolpyruvate = 5-O-(1-carboxyvinyl)-3-phosphoshikimate + phosphate [RHEA:21256]
Step 7 of 7: chorismate synthase (EC 4.2.3.5). Genes: aroC (Nwat_2939, D8KC06)
  5-O-(1-carboxyvinyl)-3-phosphoshikimate = chorismate + phosphate [RHEA:21020]
